# Pediococcus inopinatus BB2

Carbohydrate-active enzymes of this genome, by CAZy family (locus or protein name [GenBank protein]).
Taxonomy ID: 114090
Lineage: cellular organisms; Bacteria; Bacillati; Bacillota; Bacilli; Lactobacillales; Lactobacillaceae; Pediococcus
Glycoside Hydrolases (GH) in 32 proteins; GlycosylTransferases (GT) in 23 proteins; Carbohydrate Esterases (CE) in 1 proteins; Carbohydrate-Binding Modules (CBM) in 5 proteins

GH1 (8): N6G95_03595 [WPC20280.1]; N6G95_02185 [WPC20026.1]; N6G95_03520 (LacG) [WPC20265.1]; N6G95_03240 [WPC20211.1]; N6G95_03305 [WPC20224.1]; N6G95_03620 [WPC20285.1]; N6G95_02850 [WPC20143.1]; N6G95_00970 [WPC19801.1]
GH4 (1): N6G95_08520 [WPC19267.1]
GH8 (1): N6G95_03955 [WPC20348.1]
GH13 (6): N6G95_01595 [WPC19916.1]; N6G95_02100 (TreC) [WPC20009.1]; N6G95_00890 [WPC19785.1]; N6G95_00865 [WPC19780.1]; N6G95_00835 [WPC19774.1]; N6G95_00885 [WPC19784.1]
GH25 (2): N6G95_03175 [WPC20198.1]; N6G95_05645 [WPC18751.1]
GH25+CBM50 (1): N6G95_09345 [WPC19409.1]
GH31 (1): N6G95_01590 [WPC19915.1]
GH38 (2): N6G95_03350 [WPC20233.1]; N6G95_03275 [WPC20218.1]
GH53 (1): N6G95_02855 [WPC20144.1]
GH65 (1): N6G95_00855 [WPC19778.1]
GH73 (2): N6G95_05585 [WPC18739.1]; N6G95_10185 [WPC19565.1]
GH78 (2): N6G95_06755 [WPC18938.1]; N6G95_00445 [WPC19707.1]
GH170 (2): N6G95_03145 [WPC20192.1]; N6G95_03640 [WPC20289.1]
GHnc (1): N6G95_09395 [WPC19419.1]
GT2 (4): N6G95_01925 [WPC19976.1]; N6G95_05700 [WPC18761.1]; N6G95_01085 [WPC19824.1]; N6G95_04940 [WPC18624.1]
GT4 (6): N6G95_04370 (Asp1) [WPC20426.1]; N6G95_02830 [WPC20557.1]; N6G95_04365 [WPC20425.1]; N6G95_05880 [WPC20578.1]; N6G95_05875 [WPC18794.1]; N6G95_06055 [WPC18807.1]
GT8 (4): N6G95_01700 [WPC19935.1]; N6G95_03655 [WPC20292.1]; N6G95_03650 [WPC20291.1]; N6G95_02390 [WPC20064.1]
GT14 (1): N6G95_05705 [WPC18762.1]
GT26 (1): N6G95_00400 [WPC19699.1]
GT28 (1): N6G95_08305 (MurG) [WPC19231.1]
GT32 (1): N6G95_05720 [WPC18765.1]
GT51 (2): N6G95_06160 [WPC18826.1]; N6G95_06925 [WPC18971.1]
GT119 (2): N6G95_08120 [WPC19197.1]; N6G95_09870 [WPC19510.1]
GTnc (1): N6G95_05710 [WPC18763.1]
CE9 (1): N6G95_00410 (NagA) [WPC19701.1]
CBM50 (2): N6G95_00920 [WPC19791.1]; N6G95_07160 [WPC19016.1]
CBM50+CBM50 (1): N6G95_08175 [WPC19207.1]
CBM50+GHnc (1): N6G95_02550 [WPC20554.1]